A KEGG organism pathway
Organism: Draconibacterium orientale (Prokaryotes > Bacteria > Bacteroidota > Draconibacterium)
Genes are placed on KEGG's reference pathway by orthology. The organism may not use every step.

## Reaction sequence 1
(1) Acetyl-[acyl-carrier protein] + Malonyl-[acyl-carrier protein] => Acetoacetyl-[acp]. Acetyl-[acyl-carrier protein] + Malonyl-[acyl-carrier protein] <=> Acetoacetyl-[acp] + CO2 + Acyl-carrier protein (R04355, EC 2.3.1.179). Catalysed by 3-oxoacyl-[acyl-carrier-protein] synthase II: FH5T_05515, FH5T_14880.
(2) Acetoacetyl-[acp] <=> (3R)-3-Hydroxybutanoyl-[acyl-carrier protein]. (3R)-3-Hydroxybutanoyl-[acyl-carrier protein] + NADP+ <=> Acetoacetyl-[acp] + NADPH + H+ (R04533, EC 1.1.1.100). Catalysed by 3-oxoacyl-[acyl-carrier protein] reductase: FH5T_19110, FH5T_20855.
(3) (3R)-3-Hydroxybutanoyl-[acyl-carrier protein] <=> But-2-enoyl-[acyl-carrier protein]. (3R)-3-Hydroxybutanoyl-[acyl-carrier protein] <=> But-2-enoyl-[acyl-carrier protein] + H2O (R04428, EC 4.2.1.59). Catalysed by UDP-3-O-[3-hydroxymyristoyl] N-acetylglucosamine deacetylase / 3-hydroxyacyl-[acyl-carrier-protein] dehydratase: FH5T_05050.
(4) But-2-enoyl-[acyl-carrier protein] <=> Butyryl-[acp]. Butyryl-[acp] + NAD+ <=> But-2-enoyl-[acyl-carrier protein] + NADH + H+ (R04429, EC 1.3.1.9). Catalysed by enoyl-[acyl-carrier protein] reductase I: FH5T_19435; enoyl-[acyl-carrier protein] reductase II: FH5T_21015. Alternatively: Butyryl-[acp] + NADP+ <=> But-2-enoyl-[acyl-carrier protein] + NADPH + H+ (R04430, EC 1.3.1.10). Catalysed by enoyl-[acyl-carrier protein] reductase I: FH5T_19435.
(5) Butyryl-[acp] + Malonyl-[acyl-carrier protein] => 3-Oxohexanoyl-[acp]. Butyryl-[acp] + Malonyl-[acyl-carrier protein] <=> 3-Oxohexanoyl-[acp] + CO2 + Acyl-carrier protein (R04952, EC 2.3.1.179). Catalysed by 3-oxoacyl-[acyl-carrier-protein] synthase II: FH5T_05515, FH5T_14880.
(6) 3-Oxohexanoyl-[acp] <=> (3R)-3-Hydroxyhexanoyl-[acyl-carrier protein]. (3R)-3-Hydroxyhexanoyl-[acyl-carrier protein] + NADP+ <=> 3-Oxohexanoyl-[acp] + NADPH + H+ (R04953, EC 1.1.1.100). Catalysed by 3-oxoacyl-[acyl-carrier protein] reductase: FH5T_19110, FH5T_20855.
(7) (3R)-3-Hydroxyhexanoyl-[acyl-carrier protein] <=> trans-Hex-2-enoyl-[acp]. (3R)-3-Hydroxyhexanoyl-[acyl-carrier protein] <=> trans-Hex-2-enoyl-[acp] + H2O (R04954, EC 4.2.1.59). Catalysed by UDP-3-O-[3-hydroxymyristoyl] N-acetylglucosamine deacetylase / 3-hydroxyacyl-[acyl-carrier-protein] dehydratase: FH5T_05050.
(8) trans-Hex-2-enoyl-[acp] <=> Hexanoyl-[acp]. Hexanoyl-[acp] + NAD+ <=> trans-Hex-2-enoyl-[acp] + NADH + H+ (R04955, EC 1.3.1.9). Catalysed by enoyl-[acyl-carrier protein] reductase I: FH5T_19435; enoyl-[acyl-carrier protein] reductase II: FH5T_21015. Alternatively: Hexanoyl-[acp] + NADP+ <=> trans-Hex-2-enoyl-[acp] + NADPH + H+ (R04956, EC 1.3.1.10). Catalysed by enoyl-[acyl-carrier protein] reductase I: FH5T_19435.
(9) Hexanoyl-[acp] + Malonyl-[acyl-carrier protein] => 3-Oxooctanoyl-[acp]. Hexanoyl-[acp] + Malonyl-[acyl-carrier protein] <=> 3-Oxooctanoyl-[acp] + CO2 + Acyl-carrier protein (R04957, EC 2.3.1.179). Catalysed by 3-oxoacyl-[acyl-carrier-protein] synthase II: FH5T_05515, FH5T_14880.
(10) 3-Oxooctanoyl-[acp] <=> (3R)-3-Hydroxyoctanoyl-[acyl-carrier protein]. (3R)-3-Hydroxyoctanoyl-[acyl-carrier protein] + NADP+ <=> 3-Oxooctanoyl-[acp] + NADPH + H+ (R04536, EC 1.1.1.100). Catalysed by 3-oxoacyl-[acyl-carrier protein] reductase: FH5T_19110, FH5T_20855.
(11) (3R)-3-Hydroxyoctanoyl-[acyl-carrier protein] <=> trans-Oct-2-enoyl-[acp]. (3R)-3-Hydroxyoctanoyl-[acyl-carrier protein] <=> trans-Oct-2-enoyl-[acp] + H2O (R04537, EC 4.2.1.59). Catalysed by UDP-3-O-[3-hydroxymyristoyl] N-acetylglucosamine deacetylase / 3-hydroxyacyl-[acyl-carrier-protein] dehydratase: FH5T_05050.
(12) trans-Oct-2-enoyl-[acp] <=> Octanoyl-[acp]. Octanoyl-[acp] + NAD+ <=> trans-Oct-2-enoyl-[acp] + NADH + H+ (R04958, EC 1.3.1.9). Catalysed by enoyl-[acyl-carrier protein] reductase I: FH5T_19435; enoyl-[acyl-carrier protein] reductase II: FH5T_21015. Alternatively: Octanoyl-[acp] + NADP+ <=> trans-Oct-2-enoyl-[acp] + NADPH + H+ (R04959, EC 1.3.1.10). Catalysed by enoyl-[acyl-carrier protein] reductase I: FH5T_19435.
(13) Octanoyl-[acp] + Malonyl-[acyl-carrier protein] => 3-Oxodecanoyl-[acp]. Octanoyl-[acp] + Malonyl-[acyl-carrier protein] <=> 3-Oxodecanoyl-[acp] + CO2 + Acyl-carrier protein (R04960, EC 2.3.1.179). Catalysed by 3-oxoacyl-[acyl-carrier-protein] synthase II: FH5T_05515, FH5T_14880.
(14) 3-Oxodecanoyl-[acp] <=> (3R)-3-Hydroxydecanoyl-[acyl-carrier protein]. (3R)-3-Hydroxydecanoyl-[acyl-carrier protein] + NADP+ <=> 3-Oxodecanoyl-[acp] + NADPH (R04534, EC 1.1.1.100). Catalysed by 3-oxoacyl-[acyl-carrier protein] reductase: FH5T_19110, FH5T_20855.
(15) (3R)-3-Hydroxydecanoyl-[acyl-carrier protein] <=> trans-Dec-2-enoyl-[acp]. (3R)-3-Hydroxydecanoyl-[acyl-carrier protein] <=> trans-Dec-2-enoyl-[acp] + H2O (R04535, EC 4.2.1.59). Catalysed by UDP-3-O-[3-hydroxymyristoyl] N-acetylglucosamine deacetylase / 3-hydroxyacyl-[acyl-carrier-protein] dehydratase: FH5T_05050.
(16) trans-Dec-2-enoyl-[acp] <=> Decanoyl-[acp]. Decanoyl-[acp] + NAD+ <=> trans-Dec-2-enoyl-[acp] + NADH + H+ (R04961, EC 1.3.1.9). Catalysed by enoyl-[acyl-carrier protein] reductase I: FH5T_19435; enoyl-[acyl-carrier protein] reductase II: FH5T_21015. Alternatively: Decanoyl-[acp] + NADP+ <=> trans-Dec-2-enoyl-[acp] + NADPH + H+ (R04962, EC 1.3.1.10). Catalysed by enoyl-[acyl-carrier protein] reductase I: FH5T_19435.
(17) Decanoyl-[acp] + Malonyl-[acyl-carrier protein] => 3-Oxododecanoyl-[acp]. Decanoyl-[acp] + Malonyl-[acyl-carrier protein] <=> 3-Oxododecanoyl-[acp] + CO2 + Acyl-carrier protein (R04963, EC 2.3.1.179). Catalysed by 3-oxoacyl-[acyl-carrier-protein] synthase II: FH5T_05515, FH5T_14880.
(18) 3-Oxododecanoyl-[acp] <=> (3R)-3-Hydroxydodecanoyl-[acyl-carrier protein]. (3R)-3-Hydroxydodecanoyl-[acyl-carrier protein] + NADP+ <=> 3-Oxododecanoyl-[acp] + NADPH + H+ (R04964, EC 1.1.1.100). Catalysed by 3-oxoacyl-[acyl-carrier protein] reductase: FH5T_19110, FH5T_20855.
(19) (3R)-3-Hydroxydodecanoyl-[acyl-carrier protein] <=> trans-Dodec-2-enoyl-[acp]. (3R)-3-Hydroxydodecanoyl-[acyl-carrier protein] <=> trans-Dodec-2-enoyl-[acp] + H2O (R04965, EC 4.2.1.59). Catalysed by UDP-3-O-[3-hydroxymyristoyl] N-acetylglucosamine deacetylase / 3-hydroxyacyl-[acyl-carrier-protein] dehydratase: FH5T_05050.
(20) trans-Dodec-2-enoyl-[acp] <=> Dodecanoyl-[acyl-carrier protein]. Dodecanoyl-[acyl-carrier protein] + NAD+ <=> trans-Dodec-2-enoyl-[acp] + NADH + H+ (R04724, EC 1.3.1.9). Catalysed by enoyl-[acyl-carrier protein] reductase I: FH5T_19435; enoyl-[acyl-carrier protein] reductase II: FH5T_21015. Alternatively: Dodecanoyl-[acyl-carrier protein] + NADP+ <=> trans-Dodec-2-enoyl-[acp] + NADPH + H+ (R04725, EC 1.3.1.10). Catalysed by enoyl-[acyl-carrier protein] reductase I: FH5T_19435.
(21) Dodecanoyl-[acyl-carrier protein] + Malonyl-[acyl-carrier protein] => 3-Oxotetradecanoyl-[acp]. Dodecanoyl-[acyl-carrier protein] + Malonyl-[acyl-carrier protein] <=> 3-Oxotetradecanoyl-[acp] + CO2 + Acyl-carrier protein (R04726, EC 2.3.1.179). Catalysed by 3-oxoacyl-[acyl-carrier-protein] synthase II: FH5T_05515, FH5T_14880.
(22) 3-Oxotetradecanoyl-[acp] <=> (3R)-3-Hydroxytetradecanoyl-[acyl-carrier protein]. (3R)-3-Hydroxytetradecanoyl-[acyl-carrier protein] + NADP+ <=> 3-Oxotetradecanoyl-[acp] + NADPH + H+ (R04566, EC 1.1.1.100). Catalysed by 3-oxoacyl-[acyl-carrier protein] reductase: FH5T_19110, FH5T_20855.
(23) (3R)-3-Hydroxytetradecanoyl-[acyl-carrier protein] <=> trans-Tetradec-2-enoyl-[acp]. (3R)-3-Hydroxytetradecanoyl-[acyl-carrier protein] <=> trans-Tetradec-2-enoyl-[acp] + H2O (R04568, EC 4.2.1.59). Catalysed by UDP-3-O-[3-hydroxymyristoyl] N-acetylglucosamine deacetylase / 3-hydroxyacyl-[acyl-carrier-protein] dehydratase: FH5T_05050.
(24) trans-Tetradec-2-enoyl-[acp] <=> Tetradecanoyl-[acp]. Tetradecanoyl-[acp] + NAD+ <=> trans-Tetradec-2-enoyl-[acp] + NADH + H+ (R04966, EC 1.3.1.9). Catalysed by enoyl-[acyl-carrier protein] reductase I: FH5T_19435; enoyl-[acyl-carrier protein] reductase II: FH5T_21015. Alternatively: Tetradecanoyl-[acp] + NADP+ <=> trans-Tetradec-2-enoyl-[acp] + NADPH + H+ (R04967, EC 1.3.1.10). Catalysed by enoyl-[acyl-carrier protein] reductase I: FH5T_19435.
(25) Tetradecanoyl-[acp] + Malonyl-[acyl-carrier protein] => 3-Oxohexadecanoyl-[acp]. Tetradecanoyl-[acp] + Malonyl-[acyl-carrier protein] <=> 3-Oxohexadecanoyl-[acp] + CO2 + Acyl-carrier protein (R04968, EC 2.3.1.179). Catalysed by 3-oxoacyl-[acyl-carrier-protein] synthase II: FH5T_05515, FH5T_14880.
(26) 3-Oxohexadecanoyl-[acp] <=> (3R)-3-Hydroxypalmitoyl-[acyl-carrier protein]. (3R)-3-Hydroxypalmitoyl-[acyl-carrier protein] + NADP+ <=> 3-Oxohexadecanoyl-[acp] + NADPH + H+ (R04543, EC 1.1.1.100). Catalysed by 3-oxoacyl-[acyl-carrier protein] reductase: FH5T_19110, FH5T_20855.
(27) (3R)-3-Hydroxypalmitoyl-[acyl-carrier protein] <=> trans-Hexadec-2-enoyl-[acp]. (3R)-3-Hydroxypalmitoyl-[acyl-carrier protein] <=> trans-Hexadec-2-enoyl-[acp] + H2O (R04544, EC 4.2.1.59). Catalysed by UDP-3-O-[3-hydroxymyristoyl] N-acetylglucosamine deacetylase / 3-hydroxyacyl-[acyl-carrier-protein] dehydratase: FH5T_05050.
(28) trans-Hexadec-2-enoyl-[acp] <=> Hexadecanoyl-[acp]. Hexadecanoyl-[acp] + NAD+ <=> trans-Hexadec-2-enoyl-[acp] + NADH + H+ (R04969, EC 1.3.1.9). Catalysed by enoyl-[acyl-carrier protein] reductase I: FH5T_19435; enoyl-[acyl-carrier protein] reductase II: FH5T_21015. Alternatively: Hexadecanoyl-[acp] + NADP+ <=> trans-Hexadec-2-enoyl-[acp] + NADPH + H+ (R04970, EC 1.3.1.10). Catalysed by enoyl-[acyl-carrier protein] reductase I: FH5T_19435.

## Reaction sequence 2 (genes listed for only part of it)
(1) Acetyl-CoA <=> Malonyl-CoA. ATP + Acetyl-CoA + HCO3- <=> ADP + Orthophosphate + Malonyl-CoA (R00742, EC 6.4.1.2). Catalysed by acetyl-CoA carboxylase, biotin carboxylase subunit: FH5T_18240.
(2) Malonyl-CoA => Malonyl-[acyl-carrier protein]. Malonyl-CoA + Acyl-carrier protein <=> CoA + Malonyl-[acyl-carrier protein] (R01626, EC 2.3.1.39). Catalysed by [acyl-carrier-protein] S-malonyltransferase: FH5T_01475.
(3) From the substrate of step 1: Acetyl-CoA => Acetyl-[acyl-carrier protein]. Reaction R01624. No gene is listed for this step.
(4) Acetyl-[acyl-carrier protein] + Malonyl-[acyl-carrier protein] => Acetoacetyl-[acp]. Reaction R04355 (FH5T_05515, FH5T_14880), as in step 1 of reaction sequence 1.
  Alternative to steps 3-4: Acetyl-CoA + Malonyl-[acyl-carrier protein] => Acetoacetyl-[acp]. Acetyl-CoA + Malonyl-[acyl-carrier protein] <=> Acetoacetyl-[acp] + CoA + CO2 (R10707, EC 2.3.1.180). Catalysed by 3-oxoacyl-[acyl-carrier-protein] synthase III: FH5T_08945, FH5T_11400.

## Further reactions
  Hexadecanoic acid => Palmitoyl-CoA. ATP + Hexadecanoic acid + CoA <=> AMP + Palmitoyl-CoA + Diphosphate (R01280, EC 6.2.1.3). Catalysed by long-chain-fatty-acid---CoA ligase: FH5T_02700, FH5T_05580, FH5T_09450, FH5T_10465, FH5T_17360.
  Acyl-[acyl-carrier protein] + Malonyl-[acyl-carrier protein] => 3-Oxoacyl-[acyl-carrier protein]. Acyl-[acyl-carrier protein] + Malonyl-[acyl-carrier protein] <=> 3-Oxoacyl-[acyl-carrier protein] + CO2 + Acyl-carrier protein (R02768, EC 2.3.1.179). Catalysed by 3-oxoacyl-[acyl-carrier-protein] synthase II: FH5T_05515, FH5T_14880.
  3-Oxoacyl-[acyl-carrier protein] <=> (3R)-3-Hydroxyacyl-[acyl-carrier protein]. (3R)-3-Hydroxyacyl-[acyl-carrier protein] + NADP+ <=> 3-Oxoacyl-[acyl-carrier protein] + NADPH + H+ (R02767, EC 1.1.1.100). Catalysed by 3-oxoacyl-[acyl-carrier protein] reductase: FH5T_19110, FH5T_20855.
  (3R)-3-Hydroxyacyl-[acyl-carrier protein] <=> trans-2,3-Dehydroacyl-[acyl-carrier protein]. (3R)-3-Hydroxyacyl-[acyl-carrier protein] <=> trans-2,3-Dehydroacyl-[acyl-carrier protein] + H2O (R10208, EC 4.2.1.59). Catalysed by UDP-3-O-[3-hydroxymyristoyl] N-acetylglucosamine deacetylase / 3-hydroxyacyl-[acyl-carrier-protein] dehydratase: FH5T_05050.
  trans-2,3-Dehydroacyl-[acyl-carrier protein] <=> Acyl-[acyl-carrier protein]. Acyl-[acyl-carrier protein] + NAD+ <=> trans-2,3-Dehydroacyl-[acyl-carrier protein] + NADH + H+ (R01403, EC 1.3.1.9). Catalysed by enoyl-[acyl-carrier protein] reductase I: FH5T_19435; enoyl-[acyl-carrier protein] reductase II: FH5T_21015.
  trans-2,3-Dehydroacyl-[acyl-carrier protein] <=> Acyl-[acyl-carrier protein]. Acyl-[acyl-carrier protein] + NADP+ <=> trans-2,3-Dehydroacyl-[acyl-carrier protein] + NADPH + H+ (R01404, EC 1.3.1.10). Catalysed by enoyl-[acyl-carrier protein] reductase I: FH5T_19435.
  Hexadecanoyl-[acp] + Malonyl-[acyl-carrier protein] => 3-Oxostearoyl-[acp]. Hexadecanoyl-[acp] + Malonyl-[acyl-carrier protein] <=> 3-Oxostearoyl-[acp] + Acyl-carrier protein + CO2 (R07762, EC 2.3.1.179). Catalysed by 3-oxoacyl-[acyl-carrier-protein] synthase II: FH5T_05515, FH5T_14880.
  3-Oxostearoyl-[acp] <=> (3R)-3-Hydroxyoctadecanoyl-[acyl-carrier protein]. 3-Oxostearoyl-[acp] + NADPH + H+ <=> (3R)-3-Hydroxyoctadecanoyl-[acyl-carrier protein] + NADP+ (R07763, EC 1.1.1.100). Catalysed by 3-oxoacyl-[acyl-carrier protein] reductase: FH5T_19110, FH5T_20855.
  (2E)-Octadecenoyl-[acp] <=> Octadecanoyl-[acyl-carrier protein]. (2E)-Octadecenoyl-[acp] + NADH + H+ <=> Octadecanoyl-[acyl-carrier protein] + NAD+ (R07765, EC 1.3.1.9). Catalysed by enoyl-[acyl-carrier protein] reductase I: FH5T_19435; enoyl-[acyl-carrier protein] reductase II: FH5T_21015.
  Long-chain fatty acid => Long-chain acyl-CoA. ATP + Long-chain fatty acid + CoA <=> AMP + Diphosphate + Long-chain acyl-CoA (R00390, EC 6.2.1.3). Catalysed by long-chain-fatty-acid---CoA ligase: FH5T_02700, FH5T_05580, FH5T_09450, FH5T_10465, FH5T_17360.

This pathway is Fatty acid biosynthesis - Draconibacterium orientale.
KEGG pathway dori00061
Class: Metabolism > Lipid metabolism

## Modules complete in this genome
  beta-Oxidation, acyl-CoA synthesis (M00086)
  Fatty acid biosynthesis, elongation (M00083)
